Organism: Sphingomonas paeninsulae. Proteins placed by automatic annotation (unreviewed entries).

Sub-pathway: succinyl-CoA from propanoyl-CoA
Step 1 of 3: propionyl-CoA carboxylase (EC 6.4.1.3). Genes: D3Y57_13785 (A0A494TIL6)
  propanoyl-CoA + hydrogencarbonate + ATP = (S)-methylmalonyl-CoA + ADP + phosphate + H(+) [RHEA:23720]

Pathway: propanoyl-CoA degradation (metabolic intermediate metabolism) in Sphingomonas paeninsulae.
